Pathway: Vancomycin resistance - Streptomyces olivoreticuli
KEGG pathway sov01502
Organism: Streptomyces olivoreticuli (Prokaryotes > Bacteria > Actinomycetota > Streptomyces)
The steps and any description are KEGG's general ones. This genome's genes are matched to them by orthology.
Class: Human Diseases > Drug resistance: antimicrobial

[Genes]
* QZH56_31170: M15 family metallopeptidase [K08641; EC 3.4.13.22]
* QZH56_08685: D-alanine--D-alanine ligase family protein [K01921; EC 6.3.2.4]
* alr (QZH56_20385): alanine racemase [K01775; EC 5.1.1.1]
* murF (QZH56_26975): UDP-N-acetylmuramoyl-tripeptide--D-alanyl-D-alanine ligase [K01929; EC 6.3.2.10]
* mraY (QZH56_26980): phospho-N-acetylmuramoyl-pentapeptide-transferase [K01000; EC 2.7.8.13]
* QZH56_19015: UDP-N-acetylglucosamine--N-acetylmuramyl-(pentapeptide) pyrophosphoryl-undecaprenol N-acetylglucosamine transferase [K02563; EC 2.4.1.227]
* murG (QZH56_26995): undecaprenyldiphospho-muramoylpentapeptide beta-N-acetylglucosaminyltransferase [K02563; EC 2.4.1.227]
* QZH56_00810: endonuclease/exonuclease/phosphatase family protein [K18353]
* QZH56_26325: endonuclease/exonuclease/phosphatase family protein [K18353]
